Chlorocyclohexane and chlorobenzene degradation - Neoasaia chiangmaiensis
KEGG pathway nch00361
Organism: Neoasaia chiangmaiensis (Prokaryotes > Bacteria > Alphaproteobacteria > Neoasaia)
Genes are placed on KEGG's reference pathway by orthology. The organism may not use every step.
Class: Metabolism > Xenobiotics biodegradation and metabolism

[Reactions]
- 2,5-Dichloro-carboxymethylenebut-2-en-4-olide => 2,5-Dichloro-4-oxohex-2-enedioate. 2,5-Dichloro-carboxymethylenebut-2-en-4-olide + H2O <=> 2,5-Dichloro-4-oxohex-2-enedioate (R06835, EC 3.1.1.45). Catalysed by carboxymethylenebutenolidase: A0U93_02595.
- cis-2-Chloro-4-carboxymethylenebut-2-en-1,4-olide => 2-Chloromaleylacetate. cis-2-Chloro-4-carboxymethylenebut-2-en-1,4-olide + H2O <=> 2-Chloromaleylacetate (R05511, EC 3.1.1.45). Catalysed by carboxymethylenebutenolidase: A0U93_02595.
- trans-4-Carboxymethylenebut-2-en-4-olide => 2-Maleylacetate. trans-4-Carboxymethylenebut-2-en-4-olide + H2O <=> 2-Maleylacetate (R06838, EC 3.1.1.45). Catalysed by carboxymethylenebutenolidase: A0U93_02595.
- cis-4-Carboxymethylenebut-2-en-4-olide => 2-Maleylacetate. cis-4-Carboxymethylenebut-2-en-4-olide + H2O <=> 2-Maleylacetate (R03893, EC 3.1.1.45). Catalysed by carboxymethylenebutenolidase: A0U93_02595.
- Protoanemonin => cis-Acetylacrylate. Protoanemonin + H2O <=> cis-Acetylacrylate (R05510, EC 3.1.1.45). Catalysed by carboxymethylenebutenolidase: A0U93_02595.
- 2,3,5-Trichlorodienelactone => 2,3,5-Trichloromaleylacetate. 2,3,5-Trichlorodienelactone + H2O <=> 2,3,5-Trichloromaleylacetate (R09136, EC 3.1.1.45). Catalysed by carboxymethylenebutenolidase: A0U93_02595.
